Osmoregulated periplasmic glucan (OPG) biosynthesis in Desulfomicrobium orale DSM 12838

Class: Glycan metabolism. Proteins placed by automatic annotation (unreviewed entries).

Other members. Genes: AXF15_06610 (A0A109W5X1), AXF15_10495 (A0A109W6C5)
